# Amino acid metabolism > degradation > aromatic amino acid > aromatic-amino-acid aminotransferase

Organism: Chondrus crispus
Source: MapMan bin assignment (Mercator4 X4, Ensembl Plants 39)

Genes assigned to this bin (1):
- CHC_T00003344001 (hypothetical protein)

Identifier: 4.2.8.1
Parent bin: Amino acid metabolism > degradation > aromatic amino acid
